# Glycolysis / Gluconeogenesis - Pseudomonas rhizophila
KEGG pathway prhz00010
Organism: Pseudomonas rhizophila (Prokaryotes > Bacteria > other Gammaproteobacteria > Pseudomonas)
Derived from the reference map by orthology, which does not show that the pathway is active here.
Class: Metabolism > Carbohydrate metabolism

Glycolysis is the process of converting glucose into pyruvate and generating small amounts of ATP (energy) and NADH (reducing power). It is a central pathway that produces important precursor metabolites: six-carbon compounds of glucose-6P and fructose-6P and three-carbon compounds of glycerone-P, glyceraldehyde-3P, glycerate-3P, phosphoenolpyruvate, and pyruvate. Acetyl-CoA, another important precursor metabolite, is produced by oxidative decarboxylation of pyruvate. When the enzyme genes of this pathway are examined in completely sequenced genomes, the reaction steps of three-carbon compounds from glycerone-P to pyruvate form a conserved core module, which is found in almost all organisms and which sometimes contains operon structures in bacterial genomes. Gluconeogenesis is a synthesis pathway of glucose from noncarbohydrate precursors. It is essentially a reversal of glycolysis with minor variations of alternative paths.

Gluconeogenesis, oxaloacetate => fructose-6P (module M00003, complete in this genome)
Step 1: Oxaloacetate => Phosphoenolpyruvate. ATP + Oxaloacetate <=> ADP + Phosphoenolpyruvate + CO2 (R00341, EC 4.1.1.49). Catalysed by phosphoenolpyruvate carboxykinase (ATP): CRX69_25240.
Step 2: Phosphoenolpyruvate <=> 2-Phospho-D-glycerate. 2-Phospho-D-glycerate <=> Phosphoenolpyruvate + H2O (R00658, EC 4.2.1.11). Catalysed by enolase 1/2/3: CRX69_03825.
Step 3: 2-Phospho-D-glycerate <=> 3-Phospho-D-glycerate (R01518, EC 5.4.2.12). Catalysed by 2,3-bisphosphoglycerate-independent phosphoglycerate mutase: CRX69_24880.
Step 4: 3-Phospho-D-glycerate <=> 3-Phospho-D-glyceroyl phosphate. ATP + 3-Phospho-D-glycerate <=> ADP + 3-Phospho-D-glyceroyl phosphate (R01512, EC 2.7.2.3). Catalysed by phosphoglycerate kinase: pgk (CRX69_24485).
Step 5: 3-Phospho-D-glyceroyl phosphate <=> D-Glyceraldehyde 3-phosphate. D-Glyceraldehyde 3-phosphate + Orthophosphate + NAD+ <=> 3-Phospho-D-glyceroyl phosphate + NADH + H+ (R01061, EC 1.2.1.12). Catalysed by glyceraldehyde 3-phosphate dehydrogenase (phosphorylating): gap (CRX69_04555), CRX69_22110.
Step 6: D-Glyceraldehyde 3-phosphate <=> Glycerone phosphate (R01015, EC 5.3.1.1). Catalysed by triosephosphate isomerase (TIM): CRX69_08080.
Step 7: Glycerone phosphate + D-Glyceraldehyde 3-phosphate <=> D-Fructose 1,6-bisphosphate. D-Fructose 1,6-bisphosphate <=> Glycerone phosphate + D-Glyceraldehyde 3-phosphate (R01068, EC 4.1.2.13). Catalysed by fructose-bisphosphate aldolase, class II: fba (CRX69_24470).
Step 8: D-Fructose 1,6-bisphosphate => D-Fructose 6-phosphate. D-Fructose 1,6-bisphosphate + H2O <=> D-Fructose 6-phosphate + Orthophosphate (R00762, EC 3.1.3.11). Catalysed by fructose-1,6-bisphosphatase I: CRX69_24785.

Pyruvate oxidation, pyruvate => acetyl-CoA (module M00307, complete in this genome)
Step 1: Pyruvate + Thiamin diphosphate => 2-(alpha-Hydroxyethyl)thiamine diphosphate. Pyruvate + Thiamin diphosphate <=> 2-(alpha-Hydroxyethyl)thiamine diphosphate + CO2 (R00014, EC 1.2.4.1). Catalysed by pyruvate dehydrogenase E1 component: aceE (CRX69_01640), CRX69_16455.
Step 2: 2-(alpha-Hydroxyethyl)thiamine diphosphate + Enzyme N6-(lipoyl)lysine <=> [Dihydrolipoyllysine-residue acetyltransferase] S-acetyldihydrolipoyllysine + Thiamin diphosphate (R03270, EC 1.2.4.1). Catalysed by pyruvate dehydrogenase E1 component: aceE, CRX69_16455.
Step 3: [Dihydrolipoyllysine-residue acetyltransferase] S-acetyldihydrolipoyllysine <=> Acetyl-CoA + Enzyme N6-(dihydrolipoyl)lysine. Acetyl-CoA + Enzyme N6-(dihydrolipoyl)lysine <=> CoA + [Dihydrolipoyllysine-residue acetyltransferase] S-acetyldihydrolipoyllysine (R02569, EC 2.3.1.12). Catalysed by pyruvate dehydrogenase E2 component (dihydrolipoyllysine-residue acetyltransferase): aceF (CRX69_01635), CRX69_05375.
* Alternative to steps 1-3: Pyruvate => Acetyl-CoA. Pyruvate + CoA + NAD+ <=> Acetyl-CoA + CO2 + NADH + H+ (R00209, EC 1.2.1.104). Catalysed by pyruvate dehydrogenase E1 component: aceE, CRX69_16455; dihydrolipoyl dehydrogenase: lpdA (CRX69_26100), lpdA (CRX69_06915), lpdA (CRX69_20200); pyruvate dehydrogenase E2 component (dihydrolipoyllysine-residue acetyltransferase): aceF, CRX69_05375.
Step 4: Enzyme N6-(dihydrolipoyl)lysine <=> Enzyme N6-(lipoyl)lysine. Enzyme N6-(dihydrolipoyl)lysine + NAD+ <=> Enzyme N6-(lipoyl)lysine + NADH + H+ (R07618, EC 1.8.1.4). Catalysed by dihydrolipoyl dehydrogenase: lpdA.

Glycolysis (Embden-Meyerhof pathway), glucose => pyruvate (module M00001, partly present)
Step 1: alpha-D-Glucose => alpha-D-Glucose 6-phosphate. ATP + alpha-D-Glucose <=> ADP + alpha-D-Glucose 6-phosphate (R01786, EC 2.7.1.2). Catalysed by glucokinase: CRX69_04565.
Step 2: alpha-D-Glucose 6-phosphate <=> D-Fructose 6-phosphate (R13199, EC 5.3.1.9). Catalysed by glucose-6-phosphate isomerase: CRX69_22870.
Step 3: D-Fructose 6-phosphate => D-Fructose 1,6-bisphosphate. Reaction R00756 or R05805. No gene is listed for this step.
Step 4: D-Fructose 1,6-bisphosphate <=> Glycerone phosphate + D-Glyceraldehyde 3-phosphate. Reaction R01068 (fba), as in step 7 of module M00003.
Step 5: Glycerone phosphate <=> D-Glyceraldehyde 3-phosphate. Reaction R01015 (CRX69_08080), as in step 6 of module M00003.
Step 6: D-Glyceraldehyde 3-phosphate <=> 3-Phospho-D-glyceroyl phosphate. Reaction R01061 (gap, CRX69_22110), as in step 5 of module M00003.
Step 7: 3-Phospho-D-glyceroyl phosphate <=> 3-Phospho-D-glycerate. Reaction R01512 (pgk), as in step 4 of module M00003.
Step 8: 3-Phospho-D-glycerate <=> 2-Phospho-D-glycerate. Reaction R01518 (CRX69_24880), as in step 3 of module M00003.
Step 9: 2-Phospho-D-glycerate <=> Phosphoenolpyruvate. Reaction R00658 (CRX69_03825), as in step 2 of module M00003.
Step 10: Phosphoenolpyruvate => Pyruvate. ATP + Pyruvate <=> ADP + Phosphoenolpyruvate (R00200, EC 2.7.1.40). Catalysed by pyruvate kinase: pyk (CRX69_06810), pyk (CRX69_09720).

Further reactions
* alpha-D-Glucose <=> beta-D-Glucose (R01602, EC 5.1.3.3). Catalysed by aldose 1-epimerase: CRX69_18925, CRX69_20175.
* beta-D-Glucose => beta-D-Glucose 6-phosphate. ATP + beta-D-Glucose <=> ADP + beta-D-Glucose 6-phosphate (R01600, EC 2.7.1.2). Catalysed by glucokinase: CRX69_04565.
* alpha-D-Glucose 6-phosphate <=> beta-D-Glucose 6-phosphate (R02739, EC 5.1.3.15, 5.3.1.9). Catalysed by glucose-6-phosphate 1-epimerase: CRX69_25840; glucose-6-phosphate isomerase: CRX69_22870.
* alpha-D-Glucose 6-phosphate <=> beta-D-Fructose 6-phosphate (R02740, EC 5.3.1.9). Catalysed by glucose-6-phosphate isomerase: CRX69_22870.
* D-Glyceraldehyde 3-phosphate => 3-Phospho-D-glycerate. D-Glyceraldehyde 3-phosphate + NADP+ + H2O <=> 3-Phospho-D-glycerate + NADPH + H+ (R01058, EC 1.2.1.9). Catalysed by glyceraldehyde-3-phosphate dehydrogenase (NADP+): CRX69_18150.
* Pyruvate <=> Phosphoenolpyruvate. ATP + Pyruvate + H2O <=> AMP + Phosphoenolpyruvate + Orthophosphate (R00199, EC 2.7.9.2). Catalysed by pyruvate, water dikinase: CRX69_13615.
* Acetate => Acetyl-CoA. ATP + Acetate + CoA <=> AMP + Diphosphate + Acetyl-CoA (R00235, EC 6.2.1.1). Catalysed by acetyl-CoA synthetase: acs (CRX69_22875), acs (CRX69_05850), CRX69_17710.
* Acetaldehyde <=> Acetate. Acetaldehyde + NAD+ + H2O <=> Acetate + NADH + H+ (R00710, EC 1.2.1.3). Catalysed by aldehyde dehydrogenase (NAD+): CRX69_15605.
* Acetaldehyde <=> Acetate. Acetaldehyde + NADP+ + H2O <=> Acetate + NADPH + H+ (R00711, EC 1.2.1.-). Catalysed by aldehyde dehydrogenase: CRX69_05600, CRX69_07475.
* Ethanol <=> Acetaldehyde. Ethanol + NADP+ <=> Acetaldehyde + NADPH + H+ (R00746, EC 1.1.1.2). Catalysed by alcohol dehydrogenase (NADP+): CRX69_11105.
* Ethanol <=> Acetaldehyde. Ethanol + NAD+ <=> Acetaldehyde + NADH + H+ (R00754, EC 1.1.1.1). Catalysed by S-(hydroxymethyl)glutathione dehydrogenase / alcohol dehydrogenase: CRX69_03845; alcohol dehydrogenase: CRX69_11620.
* D-Glucose 1-phosphate <=> alpha-D-Glucose 6-phosphate (R00959, EC 5.4.2.2). Catalysed by phosphoglucomutase: CRX69_17370; phosphomannomutase / phosphoglucomutase: CRX69_00195.
* Ethanol <=> Acetaldehyde. Ethanol + 2 Ferricytochrome c <=> 2 Ferrocytochrome c + Acetaldehyde + 2 H+ (R05198, EC 1.1.2.8). Catalysed by alcohol dehydrogenase (cytochrome c): CRX69_05565, CRX69_05595.

Modules complete in this genome
* Glycolysis, core module involving three-carbon compounds (M00002)
* Gluconeogenesis, oxaloacetate => fructose-6P (M00003)
* Pyruvate oxidation, pyruvate => acetyl-CoA (M00307)
